Organism: Pseudoscardovia suis. Proteins placed by automatic annotation (unreviewed entries).

Sub-pathway: CoA from (R)-pantothenate
Step 1 of 5: pantothenate kinase (EC 2.7.1.33). Genes: coaX (PSSU_0640, A0A261F1M5)
  (R)-pantothenate + ATP = (R)-4'-phosphopantothenate + ADP + H(+) [RHEA:16373]
Step 4 of 5: pantetheine-phosphate adenylyltransferase (EC 2.7.7.3). Genes: coaD (PSSU_1221, A0A261EUI0)
  (R)-4'-phosphopantetheine + ATP + H(+) = 3'-dephospho-CoA + diphosphate [RHEA:19801]
Step 5 of 5: dephospho-CoA kinase (EC 2.7.1.24). Genes: coaE (PSSU_0689, A0A261EZ05)
  3'-dephospho-CoA + ATP = ADP + CoA + H(+) [RHEA:18245]

Pathway: coenzyme A biosynthesis (cofactor biosynthesis) in Pseudoscardovia suis.
